Degradation of flavonoids - Luteimonas yindakuii
KEGG pathway lus00946
Organism: Luteimonas yindakuii (Prokaryotes > Bacteria > other Gammaproteobacteria > Luteimonas)
The steps and any description are KEGG's general ones. This genome's genes are matched to them by orthology.
Class: Metabolism > Biosynthesis of other secondary metabolites

Reactions
- Daidzin => Daidzein. Daidzin + H2O <=> Daidzein + beta-D-Glucose (R13051, EC 3.2.1.21). Catalysed by beta-glucosidase: E5843_01880.
- Genistin => Genistein. Genistin + H2O <=> Genistein + beta-D-Glucose (R13052, EC 3.2.1.21). Catalysed by beta-glucosidase: E5843_01880.
- Isoquercitrin => Quercetin. Isoquercitrin + H2O <=> Quercetin + beta-D-Glucose (R13065, EC 3.2.1.21). Catalysed by beta-glucosidase: E5843_01880.
- Naringenin 7-O-beta-D-glucoside => Naringenin. Naringenin 7-O-beta-D-glucoside + H2O <=> Naringenin + beta-D-Glucose (R13081, EC 3.2.1.21). Catalysed by beta-glucosidase: E5843_01880.
